# Two-component system - Staphylococcus xylosus SMQ-121
KEGG pathway sxl02020
Organism: Staphylococcus xylosus SMQ-121 (Prokaryotes > Bacteria > Bacilli > Staphylococcus)
Genes are placed on KEGG's reference pathway by orthology. The organism may not use every step.
Class: Environmental Information Processing > Signal transduction

Two-component signal transduction systems enable bacteria to sense, respond, and adapt to changes in their environment or in their intracellular state. Each two-component system consists of a sensor protein-histidine kinase (HK) and a response regulator (RR). In the prototypical two-component pathway, the sensor HK phosphorylates its own conserved His residue in response to a signal(s) in the environment. Subsequently, the phosphoryl group of HK is transferred onto a specific Asp residue on the RR. The activated RR can then effect changes in cellular physiology, often by regulating gene expression. Two-component pathways thus often enable cells to sense and respond to stimuli by inducing changes in transcription.

## Interactions and regulation (reference wiring, genes placed by orthology)
* Key: -> activation, -| inhibition, => induced expression, =| repressed expression, --- binding, -+- dissociation, ..> indirect effect, -/- lost interaction, ... state change.
* Orthophosphate is linked to SXYLSMQ121_1113 [phoR] (relation type not given)
* SXYLSMQ121_1113 [phoR] -> SXYLSMQ121_1112 [phoB1] (phosphorylation)
* SXYLSMQ121_1112 [phoB1] => SXYLSMQ121_0625 [ALP]
* SXYLSMQ121_0943 [vraS] -> SXYLSMQ121_0944 [vraR] (phosphorylation)
* Oxygen is linked to SXYLSMQ121_1301 [resE] (relation type not given)
* SXYLSMQ121_1301 [resE] -> SXYLSMQ121_1300 [resD] (phosphorylation)
* SXYLSMQ121_1300 [resD] => SXYLSMQ121_1677 [COX15]
* SXYLSMQ121_0020 [vicK] -> SXYLSMQ121_0019 [vicR] (phosphorylation)
* Oxygen is linked to SXYLSMQ121_0539 [nreB] (relation type not given)
* SXYLSMQ121_0539 [nreB] -> SXYLSMQ121_0540 [nreC] (phosphorylation)
* SXYLSMQ121_0540 [nreC] => SXYLSMQ121_0541 [narT]; SXYLSMQ121_0538 [nreA]; SXYLSMQ121_0539 [nreB]; SXYLSMQ121_0540 [nreC]; SXYLSMQ121_0534 [narG]; SXYLSMQ121_0535 [narH]; SXYLSMQ121_0536 [narJ]; SXYLSMQ121_0537 [narI]
* SXYLSMQ121_0123 [saeS] -> SXYLSMQ121_0122 [saeR] (phosphorylation)
* SXYLSMQ121_2038 [graS] -> SXYLSMQ121_2039 [graR] (phosphorylation)
* SXYLSMQ121_2039 [graR] => SXYLSMQ121_1439 [mprF]; SXYLSMQ121_1843 [dltA]; SXYLSMQ121_1842 [dltB]; SXYLSMQ121_1841 [dltC]; SXYLSMQ121_1840 [dltD]
* SXYLSMQ121_1362 [arlS] -> SXYLSMQ121_1361 [arlR] (phosphorylation)
* (S)-Malate is linked to SXYLSMQ121_2135 [yufL] (relation type not given)
* SXYLSMQ121_2135 [yufL] -> SXYLSMQ121_2134 [malR]
* SXYLSMQ121_2134 [malR] => SXYLSMQ121_1103 [ME2]/SXYLSMQ121_2126 [ME2]; SXYLSMQ121_2127 [maeN]
* SXYLSMQ121_0494 [lytS] -> SXYLSMQ121_0493 [lytT] (phosphorylation)
* SXYLSMQ121_0493 [lytT] => SXYLSMQ121_0491 [lrgA]; SXYLSMQ121_0490 [lrgB]
* SXYLSMQ121_0870 [agrD] is linked to SXYLSMQ121_0868 [agrC] via AIP-1/AIP-2/AIP-3
* SXYLSMQ121_0868 [agrC] -> SXYLSMQ121_0867 [agrA] (phosphorylation)

## Genes
* SXYLSMQ121_1113: Phosphate regulon sensor protein PhoR (SphS) [K07636; EC 2.7.13.3]
* SXYLSMQ121_1112: Alkaline phosphatase synthesis transcriptional regulatory protein PhoP [K07658]
* SXYLSMQ121_0625: Alkaline phosphatase [K01077; EC 3.1.3.1]
* SXYLSMQ121_1399: Phosphate ABC transporter, periplasmic phosphate-binding protein PstS [K02040]
* SXYLSMQ121_1073: Serine protease, DegP/HtrA [K04771; EC 3.4.21.107]
* SXYLSMQ121_1762: Serine protease, DegP/HtrA [K04771; EC 3.4.21.107]
* SXYLSMQ121_2394: Tricarboxylate transport membrane protein TctA [K07793]
* SXYLSMQ121_2395: hypothetical protein [K07794]
* SXYLSMQ121_1301: Osmosensitive K+ channel histidine kinase KdpD [K07651; EC 2.7.13.3]
* SXYLSMQ121_1300: DNA-binding response regulator ResD [K07775]
* SXYLSMQ121_1677: Heme A synthase, cytochrome oxidase biogenesis protein Cox15-CtaA [K02259; EC 1.17.99.9]
* SXYLSMQ121_0020: Two-component sensor kinase SA14-24 [K07652; EC 2.7.13.3]
* SXYLSMQ121_0019: Two-component response regulator SA14-24 [K07668]
* SXYLSMQ121_0001: Chromosomal replication initiator protein DnaA [K02313]
* SXYLSMQ121_0123: Two component system histidine kinase [K10681; EC 2.7.13.3]
* SXYLSMQ121_0122: Response regulator SaeR (Exoprotein expression protein R) [K10682]
* SXYLSMQ121_0325: Bacitracin export ATP-binding protein BceA [K11631]
* SXYLSMQ121_0326: Bacitracin export permease protein BceB [K11632]
* SXYLSMQ121_2038: Putative two-component sensor histidine kinase [K19077; EC 2.7.13.3]
* SXYLSMQ121_2039: Two-component response regulator BceR [K19078]
* SXYLSMQ121_1843: D-alanine--poly(phosphoribitol) ligase subunit 1 [K03367; EC 6.1.1.13]
* SXYLSMQ121_1842: D-alanyl transfer protein DltB [K03739]
* SXYLSMQ121_1841: D-alanine--poly(phosphoribitol) ligase subunit 2 [K14188; EC 6.1.1.13]
* SXYLSMQ121_1840: Poly(glycerophosphate chain) D-alanine transfer protein DltD [K03740]
* SXYLSMQ121_1439: FmtC (MrpF) protein involved in methicillin resistance [K14205; EC 2.3.2.3]
* SXYLSMQ121_0921: D-alanyl-D-alanine carboxypeptidase [K07260; EC 3.4.17.14]
* SXYLSMQ121_2339: D-alanyl-D-alanine carboxypeptidase [K07260; EC 3.4.17.14]
* SXYLSMQ121_1362: Two component system histidine kinase ArlS [K18940; EC 2.7.13.3]
* SXYLSMQ121_1361: Putative response regulator ArlR [K18941]
* SXYLSMQ121_1822: hypothetical protein [K06347]
* SXYLSMQ121_2135: Two-component sensor histidine kinase, malate [K11614; EC 2.7.13.3]
* SXYLSMQ121_2134: Two-component response regulator, malate [K11615]
* SXYLSMQ121_1103: NADP-dependent malic enzyme [K00027; EC 1.1.1.38]
* SXYLSMQ121_2126: NAD-dependent malic enzyme [K00027; EC 1.1.1.38]
* SXYLSMQ121_2127: Malate Na(+) symporter [K11616]
* SXYLSMQ121_0494: Autolysis histidine kinase LytS [K07704; EC 2.7.13.3]
* SXYLSMQ121_0493: Autolysis response regulater LytR [K07705]
* SXYLSMQ121_0491: Antiholin-like protein LrgA [K05338]
* SXYLSMQ121_0490: LrgA-associated membrane protein LrgB [K05339]
* SXYLSMQ121_0871: Accessory gene regulator B [K07813]
* SXYLSMQ121_0870: hypothetical protein [K07800]
* SXYLSMQ121_0868: Histidine kinase of the competence regulon ComD [K07706; EC 2.7.13.3]
* SXYLSMQ121_0867: Response regulator of the competence regulon ComE [K07707]
* SXYLSMQ121_0534: Respiratory nitrate reductase alpha chain [K00370; EC 1.7.5.1, 1.7.99.-]
* SXYLSMQ121_0535: Respiratory nitrate reductase beta chain [K00371; EC 1.7.5.1, 1.7.99.-]
* SXYLSMQ121_0537: Respiratory nitrate reductase gamma chain [K00374; EC 1.7.5.1, 1.7.99.-]
* SXYLSMQ121_0536: Respiratory nitrate reductase delta chain [K00373]
* SXYLSMQ121_2169: Fatty-acid desaturase [K10255; EC 1.14.19.23, 1.14.19.45]
* SXYLSMQ121_0943: Sensor histidine kinase VraS [K07681; EC 2.7.13.3]
* SXYLSMQ121_0944: Two component transcriptional regulator VraR [K07694]
* SXYLSMQ121_0942: Transporter associated with VraSR [K11622]
* SXYLSMQ121_0539: Sensor protein DegS [K07683; EC 2.7.13.3]
* SXYLSMQ121_0540: Two-component response regulator [K07696]
* SXYLSMQ121_0538: hypothetical protein [K10851]
* SXYLSMQ121_0541: Nitrate/nitrite transporter [K10850]
* SXYLSMQ121_0115: glutamine synthetase family protein [K01915; EC 6.3.1.2]
* SXYLSMQ121_1492: Glutamine synthetase type I [K01915; EC 6.3.1.2]
* SXYLSMQ121_0356: 3-ketoacyl-CoA thiolase, Acetyl-CoA acetyltransferase [K00626; EC 2.3.1.9]
* SXYLSMQ121_2124: 3-ketoacyl-CoA thiolase, Acetyl-CoA acetyltransferase [K00626; EC 2.3.1.9]
* SXYLSMQ121_2188: putative D-glucuronide-specific TRAP transporter, substrate-binding component [K11688]
* SXYLSMQ121_2187: TRAP-type C4-dicarboxylate transport system, small permease component [K11689]
* SXYLSMQ121_2160: TRAP-type C4-dicarboxylate transport system, large permease component [K11690]
* SXYLSMQ121_2186: TRAP-type C4-dicarboxylate transport system, large permease component [K11690]
* SXYLSMQ121_1707: Cytochrome d ubiquinol oxidase subunit I [K00425; EC 7.1.1.7]
* SXYLSMQ121_1706: Cytochrome d ubiquinol oxidase subunit II [K00426; EC 7.1.1.7]
* SXYLSMQ121_0947: Low molecular weight protein tyrosine phosphatase [K25307; EC 3.1.3.48]
* SXYLSMQ121_0807: UDP-N-acetylglucosamine 2-epimerase [K01791; EC 5.1.3.14]
* SXYLSMQ121_2201: UDP-N-acetylglucosamine 2-epimerase [K01791; EC 5.1.3.14]
